# O-Antigen nucleotide sugar biosynthesis - Ligilactobacillus acidipiscis
KEGG pathway laca00541
Organism: Ligilactobacillus acidipiscis (Prokaryotes > Bacteria > Bacilli > Ligilactobacillus)
Genes are placed on KEGG's reference pathway by orthology. The organism may not use every step.
Class: Metabolism > Glycan biosynthesis and metabolism

[Reactions]
  UDP-glucose => UDP-glucuronate. UDP-glucose + H2O + 2 NAD+ <=> UDP-glucuronate + 2 NADH + 2 H+ (R00286, EC 1.1.1.22). Catalysed by UDPglucose 6-dehydrogenase: LAC1533_2277.
  dTDP-glucose => dTDP-4-oxo-6-deoxy-D-glucose. dTDP-glucose <=> dTDP-4-oxo-6-deoxy-D-glucose + H2O (R06513, EC 4.2.1.46). Catalysed by dTDP-glucose 4,6-dehydratase: LAC1533_1982.
  UDP-N-acetyl-alpha-D-glucosamine <=> UDP-N-acetyl-D-mannosamine (R00420, EC 5.1.3.14). Catalysed by UDP-N-acetylglucosamine 2-epimerase (non-hydrolysing): LAC1533_1604.
  D-Glucose 1-phosphate <=> UDP-glucose. UTP + D-Glucose 1-phosphate <=> Diphosphate + UDP-glucose (R00289, EC 2.7.7.9). Catalysed by UTP--glucose-1-phosphate uridylyltransferase: LAC1533_1598, LAC1533_2095.
  N-Acetyl-alpha-D-glucosamine 1-phosphate => UDP-N-acetyl-alpha-D-glucosamine. UTP + N-Acetyl-alpha-D-glucosamine 1-phosphate <=> Diphosphate + UDP-N-acetyl-alpha-D-glucosamine (R00416, EC 2.7.7.23). Catalysed by bifunctional UDP-N-acetylglucosamine pyrophosphorylase / glucosamine-1-phosphate N-acetyltransferase: LAC1533_0737.

[Other genes on the map]
  LAC1533_2285: UDP-glucose 4-epimerase [K01784; EC 5.1.3.2]
  LAC1533_0569: UDP-glucose 4-epimerase [K01784; EC 5.1.3.2]
  LAC1533_1997: UDP-galactopyranose mutase [K01854; EC 5.4.99.9]
  LAC1533_1487: Mannose-6-phosphate isomerase [K01809; EC 5.3.1.8]
